# Biosynthesis of various plant secondary metabolites - Brevibacillus parabrevis
KEGG pathway bpab00999
Organism: Brevibacillus parabrevis (Prokaryotes > Bacteria > Bacilli > Brevibacillus)
Derived from the reference map by orthology, which does not show that the pathway is active here.
Class: Metabolism > Biosynthesis of other secondary metabolites

## Reactions
L-Methionine => S-Adenosyl-L-methionine. Orthophosphate + Diphosphate + S-Adenosyl-L-methionine <=> ATP + L-Methionine + H2O (R00177, EC 2.5.1.6). Catalysed by S-adenosylmethionine synthetase: metK (PSE45_25640).
3-Dehydroshikimate => 3,5-Dehydroshikimate. 3-Dehydroshikimate + NADP+ <=> 3,5-Dehydroshikimate + NADPH + H+ (R12885, EC 1.1.1.25). Catalysed by shikimate dehydrogenase: PSE45_09830.
